Heme O biosynthesis in Paraglaciecola arctica BSs20135

Class: Porphyrin-containing compound metabolism. Proteins placed by automatic annotation (unreviewed entries).

Sub-pathway: heme O from protoheme
Step 1 of 1: heme o synthase (EC 2.5.1.141). Genes: cyoE2 (GARC_0977, K6YMU4)
  heme b + (2E,6E)-farnesyl diphosphate + H2O = Fe(II)-heme o + diphosphate [RHEA:28070]
